Organism: Populus trichocarpa
Source: PoplarCyc Gramene table (computationally predicted pathway/genome database)

Reactions in order:
1. ATP + L-methionine + H2O => S-adenosyl-L-methionine + phosphate + diphosphate (EC 2.5.1.6)
   enzyme: methionine adenosyltransferase, encoded by GDPS-47659, GDPS-51639, GDPS-52070, GDPS-51323, GDPS-53326, GDPS-49684, GDPS-49153, GDPS-46554, GDPS-51658, GDPS-49833, GDPS-45983

Genes (11): GDPS-47659, GDPS-51639, GDPS-52070, GDPS-51323, GDPS-53326, GDPS-49684, GDPS-49153, GDPS-46554, GDPS-51658, GDPS-49833, GDPS-45983

The pathway described above is: S-adenosyl-L-methionine biosynthesis

Identifier: SAM-PWY
Synonyms: S-adenosylmethionine biosynthesis
Pathway class: S-adenosyl-L-methionine Biosynthesis
Linked pathways: L-methionine -> L-methionine biosynthesis I
Evidence in the reference record: experimental

Summary (from the reference record of this pathway):
The biosynthesis of S-adenosylmethionine (SAM), an important methyl donor, is from methionine. The condensation of methionine and ATP results in a positively charged and thus active sulfonium ion in SAM, and consequently the bounded methyl group can be easily transferred to methyl acceptors.
